Pathway: Histidine metabolism - Vigna angularis (adzuki bean)
KEGG pathway var00340
Organism: Vigna angularis (adzuki bean) (Eukaryotes > Plants > Eudicots > Pea family)
The steps and any description are KEGG's general ones. This genome's genes are matched to them by orthology.
Class: Metabolism > Amino acid metabolism

Histidine biosynthesis, PRPP => histidine (module M00026, complete in this genome):
1. 5-Phospho-alpha-D-ribose 1-diphosphate <=> 1-(5-Phospho-D-ribosyl)-ATP. 1-(5-Phospho-D-ribosyl)-ATP + Diphosphate <=> ATP + 5-Phospho-alpha-D-ribose 1-diphosphate (R01071, EC 2.4.2.17). Catalysed by ATP phosphoribosyltransferase: 108341765.
2. 1-(5-Phospho-D-ribosyl)-ATP => Phosphoribosyl-AMP. 1-(5-Phospho-D-ribosyl)-ATP + H2O <=> Phosphoribosyl-AMP + Diphosphate (R04035, EC 3.6.1.31). Catalysed by phosphoribosyl-AMP cyclohydrolase / phosphoribosyl-ATP pyrophosphohydrolase: 108346006.
3. Phosphoribosyl-AMP => 5-(5-Phospho-D-ribosylaminoformimino)-1-(5-phosphoribosyl)-imidazole-4-carboxamide. Phosphoribosyl-AMP + H2O <=> 5-(5-Phospho-D-ribosylaminoformimino)-1-(5-phosphoribosyl)-imidazole-4-carboxamide (R04037, EC 3.5.4.19). Catalysed by phosphoribosyl-AMP cyclohydrolase / phosphoribosyl-ATP pyrophosphohydrolase: 108346006.
4. 5-(5-Phospho-D-ribosylaminoformimino)-1-(5-phosphoribosyl)-imidazole-4-carboxamide <=> N-(5'-Phospho-D-1'-ribulosylformimino)-5-amino-1-(5''-phospho-D-ribosyl)-4-imidazolecarboxamide (R04640, EC 5.3.1.16). Catalysed by phosphoribosylformimino-5-aminoimidazole carboxamide ribotide isomerase: 108322295, 108336218.
5. N-(5'-Phospho-D-1'-ribulosylformimino)-5-amino-1-(5''-phospho-D-ribosyl)-4-imidazolecarboxamide => D-erythro-1-(Imidazol-4-yl)glycerol 3-phosphate. N-(5'-Phospho-D-1'-ribulosylformimino)-5-amino-1-(5''-phospho-D-ribosyl)-4-imidazolecarboxamide + L-Glutamine <=> D-erythro-1-(Imidazol-4-yl)glycerol 3-phosphate + 1-(5'-Phosphoribosyl)-5-amino-4-imidazolecarboxamide + L-Glutamate (R04558, EC 4.3.2.10). Catalysed by imidazole glycerol-phosphate synthase: 108321945.
6. D-erythro-1-(Imidazol-4-yl)glycerol 3-phosphate => 3-(Imidazol-4-yl)-2-oxopropyl phosphate. D-erythro-1-(Imidazol-4-yl)glycerol 3-phosphate <=> 3-(Imidazol-4-yl)-2-oxopropyl phosphate + H2O (R03457, EC 4.2.1.19). Catalysed by imidazoleglycerol-phosphate dehydratase: 108325237, 108325258.
7. 3-(Imidazol-4-yl)-2-oxopropyl phosphate <=> L-Histidinol phosphate. L-Histidinol phosphate + 2-Oxoglutarate <=> 3-(Imidazol-4-yl)-2-oxopropyl phosphate + L-Glutamate (R03243, EC 2.6.1.9). Catalysed by histidinol-phosphate aminotransferase: 108319667.
8. L-Histidinol phosphate => L-Histidinol. L-Histidinol phosphate + H2O <=> L-Histidinol + Orthophosphate (R03013, EC 3.1.3.15). Catalysed by inositol-phosphate phosphatase / L-galactose 1-phosphate phosphatase / histidinol-phosphatase: 108330818.
9. L-Histidinol => L-Histidinal. L-Histidinol + NAD+ <=> L-Histidinal + NADH + H+ (R03012, EC 1.1.1.23). Catalysed by histidinol dehydrogenase: 108319403, 108341592.
10. L-Histidinal => L-Histidine. L-Histidinal + H2O + NAD+ <=> L-Histidine + NADH + H+ (R01163, EC 1.1.1.23). Catalysed by histidinol dehydrogenase: 108319403, 108341592.

Further reactions:
  Imidazole-4-acetaldehyde => Imidazole-4-acetate. Imidazole-4-acetaldehyde + NAD+ + H2O <=> Imidazole-4-acetate + NADH + H+ (R04065, EC 1.2.1.3). Catalysed by aldehyde dehydrogenase (NAD+): 108319579, 108321467, 108323921, 108332188, 108334187, 108335268, 108338579, 108342198, 108346120; aldehyde dehydrogenase family 7 member A1: 108331606.
  Carnosine => beta-Alanyl-N(pi)-methyl-L-histidine. S-Adenosyl-L-methionine + Carnosine <=> S-Adenosyl-L-homocysteine + beta-Alanyl-N(pi)-methyl-L-histidine (R02144, EC 2.1.1.22). Catalysed by carnosine N-methyltransferase: 108342859.

Modules complete in this genome:
  Histidine biosynthesis, PRPP => histidine (M00026)
